# Thiamine metabolism - Candidatus Methylomirabilis oxygeniifera
KEGG pathway mox00730
Organism: Candidatus Methylomirabilis oxygeniifera (Prokaryotes > Bacteria > Bacteria incertae sedis > Methylomirabilis)
Derived from the reference map by orthology, which does not show that the pathway is active here.
Class: Metabolism > Metabolism of cofactors and vitamins

Thiamine biosynthesis, prokaryotes, AIR (+ DXP/glycine) => TMP/TPP (module M00895, partly present):
(1) Sulfur-carrier protein => Adenylyl-[sulfur-carrier protein]. Reaction R07459. No gene is listed for this step.
(2) Adenylyl-[sulfur-carrier protein] => Thiocarboxy-[sulfur-carrier protein]. [Enzyme]-S-sulfanylcysteine + Adenylyl-[sulfur-carrier protein] + Reduced acceptor <=> AMP + Thiocarboxy-[sulfur-carrier protein] + [Enzyme]-cysteine + Acceptor (R07461, EC 2.8.1.4). Catalysed by tRNA uracil 4-sulfurtransferase: thiI (DAMO_2787).
(3) New starting compound: Glycine => Iminoglycine. Glycine + Oxygen <=> Iminoglycine + Hydrogen peroxide (R07463, EC 1.4.3.19). Catalysed by glycine oxidase: DAMO_1161.
(4) 1-Deoxy-D-xylulose 5-phosphate + Iminoglycine + Thiocarboxy-[sulfur-carrier protein] => 2-[(2R,5Z)-2-Carboxy-4-methylthiazol-5(2H)-ylidene]ethyl phosphate. 1-Deoxy-D-xylulose 5-phosphate + Iminoglycine + Thiocarboxy-[sulfur-carrier protein] <=> 2-[(2R,5Z)-2-Carboxy-4-methylthiazol-5(2H)-ylidene]ethyl phosphate + Sulfur-carrier protein + 2 H2O (R10247, EC 2.8.1.10). Catalysed by thiazole synthase: thiG (DAMO_2565).
(5) 2-[(2R,5Z)-2-Carboxy-4-methylthiazol-5(2H)-ylidene]ethyl phosphate => 2-(2-Carboxy-4-methylthiazol-5-yl)ethyl phosphate. Reaction R09977. No gene is listed for this step.
(6) New starting compound: Aminoimidazole ribotide => 4-Amino-2-methyl-5-(phosphooxymethyl)pyrimidine. Aminoimidazole ribotide + S-Adenosyl-L-methionine <=> 4-Amino-2-methyl-5-(phosphooxymethyl)pyrimidine + 5'-Deoxyadenosine + L-Methionine + Formate + CO (R03472, EC 4.1.99.17). Catalysed by phosphomethylpyrimidine synthase: thiC (DAMO_1575).
(7) 4-Amino-2-methyl-5-(phosphooxymethyl)pyrimidine => 4-Amino-5-hydroxymethyl-2-methylpyrimidine diphosphate. ATP + 4-Amino-2-methyl-5-(phosphooxymethyl)pyrimidine <=> ADP + 4-Amino-5-hydroxymethyl-2-methylpyrimidine diphosphate (R04509, EC 2.7.4.7). Catalysed by hydroxymethylpyrimidine/phosphomethylpyrimidine kinase: thiD (DAMO_0715).
(8) 4-Amino-5-hydroxymethyl-2-methylpyrimidine diphosphate + 2-(2-Carboxy-4-methylthiazol-5-yl)ethyl phosphate => Thiamin monophosphate. 4-Amino-5-hydroxymethyl-2-methylpyrimidine diphosphate + 2-(2-Carboxy-4-methylthiazol-5-yl)ethyl phosphate <=> Thiamin monophosphate + Diphosphate + CO2 (R10712, EC 2.5.1.3). Catalysed by thiamine-phosphate pyrophosphorylase: thiE (DAMO_1399), DAMO_2564.
(9) Thiamin monophosphate => Thiamin diphosphate. ATP + Thiamin monophosphate <=> ADP + Thiamin diphosphate (R00617, EC 2.7.4.16). Catalysed by thiamine-monophosphate kinase: DAMO_2184.

Thiamine salvage pathway, HMP/HET => TMP (module M00899, partly present):
(1) 5-(2-Hydroxyethyl)-4-methylthiazole => 4-Methyl-5-(2-phosphooxyethyl)thiazole. Reaction R04448. No gene is listed for this step.
(2) New starting compound: 4-Amino-5-hydroxymethyl-2-methylpyrimidine => 4-Amino-2-methyl-5-(phosphooxymethyl)pyrimidine. ATP + 4-Amino-5-hydroxymethyl-2-methylpyrimidine <=> ADP + 4-Amino-2-methyl-5-(phosphooxymethyl)pyrimidine (R03471, EC 2.7.1.49). Catalysed by hydroxymethylpyrimidine/phosphomethylpyrimidine kinase: thiD.
(3) 4-Amino-2-methyl-5-(phosphooxymethyl)pyrimidine => 4-Amino-5-hydroxymethyl-2-methylpyrimidine diphosphate. Reaction R04509 (thiD), as in step 7 of module M00895.
(4) 4-Amino-5-hydroxymethyl-2-methylpyrimidine diphosphate + 4-Methyl-5-(2-phosphooxyethyl)thiazole => Thiamin monophosphate. 4-Amino-5-hydroxymethyl-2-methylpyrimidine diphosphate + 4-Methyl-5-(2-phosphooxyethyl)thiazole <=> Diphosphate + Thiamin monophosphate (R03223, EC 2.5.1.3). Catalysed by thiamine-phosphate pyrophosphorylase: thiE, DAMO_2564.

Further reactions:
Thiamin diphosphate => Thiamin triphosphate. Thiamin diphosphate + ADP <=> Thiamin triphosphate + AMP (R11319, EC 2.7.4.3). Catalysed by adenylate kinase: adk (DAMO_0560).
[Enzyme]-cysteine + L-Cysteine => [Enzyme]-S-sulfanylcysteine. [Enzyme]-cysteine + L-Cysteine <=> [Enzyme]-S-sulfanylcysteine + L-Alanine (R07460, EC 2.8.1.7). Catalysed by cysteine desulfurase: nifS (DAMO_1607), nifS (DAMO_2957).

Compounds on the reference map, across all species:
NAD+; Pyridoxal phosphate; Pyruvate; Glycine; Thiamin diphosphate; L-Tyrosine; L-Cysteine; D-Glyceraldehyde 3-phosphate; Thiamine; Thiamin monophosphate; 4-Amino-5-hydroxymethyl-2-methylpyrimidine; Thiamine acetic acid; Thiamin triphosphate; Aminoimidazole ribotide; 5-(2-Hydroxyethyl)-4-methylthiazole; 4-Methyl-5-(2-phosphooxyethyl)thiazole; 4-Amino-2-methyl-5-(phosphooxymethyl)pyrimidine; 4-Amino-5-hydroxymethyl-2-methylpyrimidine diphosphate; Thiamine aldehyde; 1-Deoxy-D-xylulose 5-phosphate; Iminoglycine; Sulfur-carrier protein; [Enzyme]-cysteine; [Enzyme]-S-sulfanylcysteine; Adenylyl-[sulfur-carrier protein]; Thiocarboxy-[sulfur-carrier protein]; N-Formyl-4-amino-5-aminomethyl-2-methylpyrimidine; 2-[(2R,5Z)-2-Carboxy-4-methylthiazol-5(2H)-ylidene]ethyl phosphate; 2-(2-Carboxy-4-methylthiazol-5-yl)ethyl phosphate; 4-Amino-5-aminomethyl-2-methylpyrimidine; ADP-5-ethyl-4-methylthiazole-2-carboxylate

Related pathways:
Glycolysis / Gluconeogenesis; Purine metabolism; Glycine, serine and threonine metabolism; Cysteine and methionine metabolism; Phenylalanine, tyrosine and tryptophan biosynthesis; Vitamin B6 metabolism
